Ubiquinone and other terpenoid-quinone biosynthesis in Lactobacillus rapi DSM 19907 JCM 15042
Subsystem of AGORA2 Lactobacillus rapi DSM 19907 JCM 15042, a genome-scale metabolic model of Lactobacillus rapi DSM 19907 JCM 15042, version 2.01. It holds 11 reactions and 1 gene.
Reactions are grouped by the subsystem they have in other AGORA2 strains.

1. 2-octaprenyl-6-methoxyphenol hydroxylase (anaerobic) (OMPHHX3), EC 1.14.13.-
   2-Octaprenyl-6-methoxyphenol + 2 ATP + 3 Water + Nicotinamide adenine dinucleotide → 2-Octaprenyl-6-methoxy-1,4-benzoquinol + 2 ADP + 3 proton + Nicotinamide adenine dinucleotide - reduced + 2 hydrogenphosphate  (cytoplasm)

2. 2-Octaprenyl-6-methoxy-benzoquinol methylase (OMBZLM), EC 2.1.1.201
   2-Octaprenyl-6-methoxy-1,4-benzoquinol + S-Adenosyl-L-methionine → 2-Octaprenyl-3-methyl-6-methoxy- 1,4-benzoquinol + S-Adenosyl-L-homocysteine + proton  (cytoplasm)

3. 2-Octaprenyl-3-methyl-6-methoxy-1,4-benzoquinol hydroxylase (anaerobic) (OMMBLHX3), EC 1.14.13.-
   2-Octaprenyl-3-methyl-6-methoxy- 1,4-benzoquinol + 2 ATP + 3 Water + Nicotinamide adenine dinucleotide → 2-Octaprenyl-3-methyl-5-hydroxy-6-methoxy-1,4-benzoquinol + 2 ADP + 3 proton + Nicotinamide adenine dinucleotide - reduced + 2 hydrogenphosphate  (cytoplasm)

4. 3-Dimethylubiquinonol 3-methyltransferase (DMQMT), EC 2.1.1.64
   2-Octaprenyl-3-methyl-5-hydroxy-6-methoxy-1,4-benzoquinol + S-Adenosyl-L-methionine → S-Adenosyl-L-homocysteine + proton + Ubiquinol-8  (cytoplasm)

5. S-adenosylmethione:2-demthylmenaquinone methyltransferase (menaquinone 7), reversed (AMMQT7rev), EC 2.1.1.163
   S-Adenosyl-L-homocysteine + proton + Menaquinone 7 → 2-Demethylmenaquinone 7 + S-Adenosyl-L-methionine  (cytoplasm)

6. 1,4-dihydroxy-2-naphthoate polyprenyltransferase (DHNAOT7), EC 2.5.1.74
   2-Demethylmenaquinone 7 + Carbon dioxide + Nicotinamide adenine dinucleotide - reduced + Diphosphate → 1,4-Dihydroxy-2-naphthoate + all-trans-Heptaprenyl diphosphate + Nicotinamide adenine dinucleotide  (cytoplasm)

7. 1,4-dihydroxy-2-naphthoate octaprenyltransferase (DHNAOT4), EC 2.5.1.74
   1,4-Dihydroxy-2-naphthoate + proton + all-trans-Octaprenyl diphosphate → 2-Demethylmenaquinol 8 + Carbon dioxide + Diphosphate  (cytoplasm)

8. S-adenosylmethione:2-demthylmenaquinole methyltransferase (menaquinone 8) (AMMQLT8), EC 2.1.1.163
   2-Demethylmenaquinol 8 + S-Adenosyl-L-methionine → S-Adenosyl-L-homocysteine + proton + Menaquinol 8  (cytoplasm)

9. 2-heptaprenyl-1,4-naphthoquinone methyltransferase (EC 2.1.1.163) (PHYQS), EC 2.1.1.-
   S-Adenosyl-L-methionine + Demethylphylloquinone ⇌ S-Adenosyl-L-homocysteine + proton + phylloquinone  (cytoplasm)
   Genes: FD12_RS06790

10. S-adenosylmethione:2-demthylmenaquinone methyltransferase (menaquinone 8) (AMMQT8)
   2-Demethylmenaquinone 8 + S-Adenosyl-L-methionine → S-Adenosyl-L-homocysteine + proton + Menaquinone 8  (cytoplasm)
   Genes: FD12_RS06790

11. 2-Octaprenylphenol hydroxylase (anaerobic) (OPHHX3)
   2-Octaprenylphenol + 2 ATP + 3 Water + Nicotinamide adenine dinucleotide → 2-Octaprenyl-6-hydroxyphenol + 2 ADP + 3 proton + Nicotinamide adenine dinucleotide - reduced + 2 hydrogenphosphate  (cytoplasm)